RNA degradation - Saccharophagus degradans
KEGG pathway sde03018
Organism: Saccharophagus degradans (Prokaryotes > Bacteria > other Gammaproteobacteria > Saccharophagus)
The steps and any description are KEGG's general ones. This genome's genes are matched to them by orthology.
Class: Genetic Information Processing > Folding, sorting and degradation

## Genes
* Sde_0347: NUDIX hydrolase [K08311; EC 3.6.1.-]
* Sde_1619: RNAse E [K08300; EC 3.1.26.12]
* Sde_0620: DEAD/DEAH box helicase-like protein [K03732; EC 5.6.2.7]
* Sde_1245: enolase [K01689; EC 4.2.1.11]
* Sde_2704: Polyribonucleotide nucleotidyltransferase [K00962; EC 2.7.7.8]
* Sde_3200: DEAD/DEAH box helicase-like protein [K11927; EC 5.6.2.7]
* Sde_1509: DEAD/DEAH box helicase-like protein [K11927; EC 5.6.2.7]
* Sde_1054: RNAse R [K12573; EC 3.1.13.1]
* Sde_3034: DEAD/DEAH box helicase-like protein [K05592; EC 5.6.2.7]
* Sde_1489: ATP-dependent DNA helicase RecQ [K03654; EC 5.6.2.4]
* rho (Sde_3656): transcription termination factor Rho [K03628]
* Sde_2733: Chaperone DnaK [K04043]
* Sde_0884: chaperonin GroEL [K04077; EC 5.6.1.7]
* Sde_2667: RNA-binding protein Hfq [K03666]
* Sde_3654: Polyphosphate kinase [K00937; EC 2.7.4.1]
* Sde_3376: poly(A) polymerase [K00970; EC 2.7.7.19]
